MapMan bin: Cell division > DNA replication > organelle machinery > genome stability maintenance
Species: Glycine max
Database: MapMan bin assignment (MapMan store resource 533)
Identifier: 13.1.6.8
Parent bin: Cell division > DNA replication > organelle machinery
Child terms with annotated genes: Cell division > DNA replication > organelle machinery > genome stability maintenance > recombinase (RecA) (7); Cell division > DNA replication > organelle machinery > genome stability maintenance > DNA translocase (RecG) (1); Cell division > DNA replication > organelle machinery > genome stability maintenance > RecA-activity modulator (RecX) (2); Cell division > DNA replication > organelle machinery > genome stability maintenance > RecA-activity effector (RadA) (3); Cell division > DNA replication > organelle machinery > genome stability maintenance > regulatory protein (MSH1) (2)

Cell division > DNA replication > organelle machinery > genome stability maintenance > recombinase (RecA) (7):
- glyma.03g133000
- glyma.13g105500
- LOC100777423 (DNA repair protein recA homolog 2, mitochondrial)
- LOC100781271 (DNA repair protein recA homolog 3, mitochondrial)
- LOC100788534 (DNA repair protein recA homolog 1, chloroplastic)
- LOC100798983 (DNA repair protein recA homolog 3, mitochondrial)
- LOC100807627 (DNA repair protein recA homolog 3, mitochondrial)

Cell division > DNA replication > organelle machinery > genome stability maintenance > DNA translocase (RecG) (1):
LOC100806552

Cell division > DNA replication > organelle machinery > genome stability maintenance > RecA-activity modulator (RecX) (2):
- LOC100783629 (regulatory protein RecX)
- LOC100803154 (regulatory protein RecX)

Cell division > DNA replication > organelle machinery > genome stability maintenance > RecA-activity effector (RadA) (3):
- LOC100780135 (DNA repair protein RadA)
- LOC100791181 (DNA repair protein RadA)
- LOC100794165 (DNA repair protein RadA)

Cell division > DNA replication > organelle machinery > genome stability maintenance > regulatory protein (MSH1) (2):
LOC100798513, MSH1
